Gluconeogenesis in Marinibacterium profundimaris

Class: Carbohydrate biosynthesis. Proteins placed by automatic annotation (unreviewed entries).

Member: glucose-6-phosphate isomerase (EC 5.3.1.9). Genes: pgi (ATO3_01355, A0A225NZ40)
  alpha-D-glucose 6-phosphate = beta-D-fructose 6-phosphate [RHEA:11816]
Member: triose-phosphate isomerase (EC 5.3.1.1). Genes: tpiA (ATO3_04115, A0A225NSL4)
  D-glyceraldehyde 3-phosphate = dihydroxyacetone phosphate [RHEA:18585]
Member: phosphoenolpyruvate carboxykinase (ATP) (EC 4.1.1.49). Genes: pckA (ATO3_18185, A0A225NJ01)
  oxaloacetate + ATP = phosphoenolpyruvate + ADP + CO2 [RHEA:18617]
Member: pyruvate carboxylase (EC 6.4.1.1). Genes: ATO3_21420 (A0A225NHJ4)
  hydrogencarbonate + pyruvate + ATP = oxaloacetate + ADP + phosphate + H(+) [RHEA:20844]
